Organism: Physcomitrium patens
Source: MapMan bin assignment (PLAZA 5.0)

Genes assigned to this bin (3):
- LOC112278272 (protein TIC 21, chloroplastic)
- LOC112284304 (protein TIC 21, chloroplastic)
- LOC112287308 (protein TIC 21, chloroplastic)

MapMan bin: Solute transport > carrier-mediated transport > plastidial iron permease (PIC1)
Identifier: 24.2.24
Parent bin: Solute transport > carrier-mediated transport
